Ectoine biosynthesis in Thermostaphylospora chromogena

Class: Amine and polyamine biosynthesis. Proteins placed by automatic annotation (unreviewed entries).

Sub-pathway: L-ectoine from L-aspartate 4-semialdehyde
Step 3 of 3: ectoine synthase (EC 4.2.1.108). Genes: SAMN04489764_4223 (A0A1H1HAK3)
  (2S)-4-acetamido-2-aminobutanoate = L-ectoine + H2O [RHEA:17281]
